Pathway: Alanine, aspartate and glutamate metabolism - Vitis riparia (riverbank grape)
KEGG pathway vri00250
Organism: Vitis riparia (riverbank grape) (Eukaryotes > Plants > Eudicots > Grape family)
Derived from the reference map by orthology, which does not show that the pathway is active here.
Class: Metabolism > Amino acid metabolism

GABA (gamma-Aminobutyrate) shunt (module M00027, complete in this genome)
(1) L-Glutamate => 4-Aminobutanoate. L-Glutamate <=> 4-Aminobutanoate + CO2 (R00261, EC 4.1.1.15). Catalysed by glutamate decarboxylase: 117904515, 117904608, 117912794, 117924911, 117934285.
(2) 4-Aminobutanoate <=> Succinate semialdehyde. 4-Aminobutanoate + Pyruvate <=> Succinate semialdehyde + L-Alanine (R10178, EC 2.6.1.96). Catalysed by 4-aminobutyrate---pyruvate transaminase: 117911379, 117911889.
(3) Succinate semialdehyde => Succinate. Succinate semialdehyde + NAD+ + H2O <=> Succinate + NADH + H+ (R00713, EC 1.2.1.24). Catalysed by succinate-semialdehyde dehydrogenase, mitochondrial: 117909618, 117909619, 117909620.

Further reactions
- L-Glutamate <=> Ammonia + 2-Oxoglutarate. L-Glutamate + NAD+ + H2O <=> 2-Oxoglutarate + Ammonia + NADH + H+ (R00243, EC 1.4.1.3). Catalysed by glutamate dehydrogenase (NAD(P)+): 117920501, 117934295, 117934301, 117934302.
- L-Glutamine + 2-Oxoglutarate => L-Glutamate. 2 L-Glutamate + NAD+ <=> L-Glutamine + 2-Oxoglutarate + NADH + H+ (R00093, EC 1.4.1.14). Catalysed by glutamate synthase (NADH): 117933639.
- L-Glutamate <=> Ammonia + 2-Oxoglutarate. L-Glutamate + NADP+ + H2O <=> 2-Oxoglutarate + Ammonia + NADPH + H+ (R00248, EC 1.4.1.3, 1.4.1.4). Catalysed by glutamate dehydrogenase (NAD(P)+): 117920501, 117934295, 117934301, 117934302; glutamate dehydrogenase (NADP+): 117921533.
- L-Glutamate => L-Glutamine. ATP + L-Glutamate + Ammonia <=> ADP + Orthophosphate + L-Glutamine (R00253, EC 6.3.1.2). Catalysed by glutamine synthetase: 117904822, 117914773, 117917670, 117918892, 117930839.
- L-Glutamine => Ammonia + L-Glutamate. L-Glutamine + H2O <=> L-Glutamate + Ammonia (R00256, EC 6.3.5.5). Catalysed by carbamoyl-phosphate synthase large subunit: 117916201; carbamoyl-phosphate synthase small subunit: 117912802.
- L-Glutamine => Carbamoyl phosphate. 2 ATP + L-Glutamine + HCO3- + H2O <=> 2 ADP + Orthophosphate + L-Glutamate + Carbamoyl phosphate (R00575, EC 6.3.5.5). Catalysed by carbamoyl-phosphate synthase large subunit: 117916201; carbamoyl-phosphate synthase small subunit: 117912802.
- 2-Oxoglutaramate => 2-Oxoglutarate. 2-Oxoglutaramate + H2O <=> 2-Oxoglutarate + Ammonia (R00269, EC 3.5.1.3). Catalysed by omega-amidase: 117913196.
- L-Glutamine => D-Glucosamine 6-phosphate. L-Glutamine + D-Fructose 6-phosphate <=> L-Glutamate + D-Glucosamine 6-phosphate (R00768, EC 2.6.1.16). Catalysed by glutamine---fructose-6-phosphate transaminase (isomerizing): 117928151.
- L-Glutamine => 5-Phosphoribosylamine. 5-Phosphoribosylamine + Diphosphate + L-Glutamate <=> L-Glutamine + 5-Phospho-alpha-D-ribose 1-diphosphate + H2O (R01072, EC 2.4.2.14). Catalysed by amidophosphoribosyltransferase: 117910890.
- (S)-1-Pyrroline-5-carboxylate <=> L-Glutamate. (S)-1-Pyrroline-5-carboxylate + NAD+ + 2 H2O <=> L-Glutamate + NADH + H+ (R00707, EC 1.2.1.88). Catalysed by 1-pyrroline-5-carboxylate dehydrogenase: 117904493.
- (S)-1-Pyrroline-5-carboxylate <=> L-Glutamate. (S)-1-Pyrroline-5-carboxylate + NADP+ + 2 H2O <=> L-Glutamate + NADPH + H+ (R00708, EC 1.2.1.88). Catalysed by 1-pyrroline-5-carboxylate dehydrogenase: 117904493.
- L-Alanine <=> Pyruvate. L-Alanine + 2-Oxoglutarate <=> Pyruvate + L-Glutamate (R00258, EC 2.6.1.2). Catalysed by alanine transaminase: 117922102; glutamate--glyoxylate aminotransferase: 117913055.
- L-Alanine => Pyruvate. L-Alanine + Glyoxylate <=> Pyruvate + Glycine (R00369, EC 2.6.1.44). Catalysed by alanine-glyoxylate transaminase / (R)-3-amino-2-methylpropionate-pyruvate transaminase: 117916925, 117919030, 117919662; alanine-glyoxylate transaminase / serine-glyoxylate transaminase / serine-pyruvate transaminase: 117916508; glutamate--glyoxylate aminotransferase: 117913055.
- 2-Oxosuccinamate => Oxaloacetate. 2-Oxosuccinamate + H2O <=> Oxaloacetate + Ammonia (R00348, EC 3.5.1.3). Catalysed by omega-amidase: 117913196.
- L-Aspartate <=> Oxaloacetate. L-Aspartate + 2-Oxoglutarate <=> Oxaloacetate + L-Glutamate (R00355, EC 2.6.1.1). Catalysed by aspartate aminotransferase, chloroplastic: 117913594; aspartate aminotransferase, cytoplasmic: 117905881, 117913190, 117925418; aspartate aminotransferase, mitochondrial: 117919691, 117925803.
- L-Aspartate => Oxaloacetate. L-Aspartate + H2O + Oxygen <=> Oxaloacetate + Ammonia + Hydrogen peroxide (R00357, EC 1.4.3.16). Catalysed by L-aspartate oxidase: 117930195.
- L-Asparagine => L-Aspartate. L-Asparagine + H2O <=> L-Aspartate + Ammonia (R00485, EC 3.5.1.1). Catalysed by L-asparaginase / beta-aspartyl-peptidase: 117905349, 117934493.
- L-Aspartate <=> L-Asparagine. ATP + L-Aspartate + L-Glutamine + H2O <=> AMP + Diphosphate + L-Asparagine + L-Glutamate (R00578, EC 6.3.5.4). Catalysed by asparagine synthase (glutamine-hydrolysing): 117916054, 117918710.
- L-Aspartate => N6-(1,2-Dicarboxyethyl)-AMP. GTP + IMP + L-Aspartate <=> GDP + Orthophosphate + N6-(1,2-Dicarboxyethyl)-AMP (R01135, EC 6.3.4.4). Catalysed by adenylosuccinate synthase: 117920759.
- N6-(1,2-Dicarboxyethyl)-AMP => Fumarate. N6-(1,2-Dicarboxyethyl)-AMP <=> Fumarate + AMP (R01083, EC 4.3.2.2). Catalysed by adenylosuccinate lyase: 117928098.
- L-Aspartate => N-Carbamoyl-L-aspartate. Carbamoyl phosphate + L-Aspartate <=> Orthophosphate + N-Carbamoyl-L-aspartate (R01397, EC 2.1.3.2). Catalysed by aspartate carbamoyltransferase catalytic subunit: 117908509.
- L-Aspartate => N-(L-Arginino)succinate. ATP + L-Citrulline + L-Aspartate <=> AMP + Diphosphate + N-(L-Arginino)succinate (R01954, EC 6.3.4.5). Catalysed by argininosuccinate synthase: 117904964.
- N-(L-Arginino)succinate => Fumarate. N-(L-Arginino)succinate <=> Fumarate + L-Arginine (R01086, EC 4.3.2.1). Catalysed by argininosuccinate lyase: 117907189.

Compounds on the reference map, across all species
Ammonia; Pyruvate; L-Glutamate; 2-Oxoglutarate; Oxaloacetate; L-Alanine; Succinate; L-Aspartate; L-Glutamine; Fumarate; L-Asparagine; Citrate; Carbamoyl phosphate; Succinate semialdehyde; 4-Aminobutanoate; D-Glucosamine 6-phosphate; D-Aspartate; N-Carbamoyl-L-aspartate; 2-Oxoglutaramate; N-Acetyl-L-aspartate; 2-Oxosuccinamate; 5-Phosphoribosylamine; N-(L-Arginino)succinate; N6-(1,2-Dicarboxyethyl)-AMP; (S)-1-Pyrroline-5-carboxylate; N-Acetylaspartylglutamate; beta-Citryl-L-glutamate; N-Acetylaspartylglutamylglutamate

Modules complete in this genome
- GABA (gamma-Aminobutyrate) shunt (M00027)

Related pathways
- Glycolysis / Gluconeogenesis; Citrate cycle (TCA cycle); Arginine biosynthesis; Purine metabolism; Pyrimidine metabolism; Glycine, serine and threonine metabolism; Monobactam biosynthesis; Lysine biosynthesis; Arginine and proline metabolism; Histidine metabolism; beta-Alanine metabolism; Cyanoamino acid metabolism; D-Amino acid metabolism; Glutathione metabolism; Amino sugar and nucleotide sugar metabolism; Pyruvate metabolism; Glyoxylate and dicarboxylate metabolism; Butanoate metabolism; C5-Branched dibasic acid metabolism; Nicotinate and nicotinamide metabolism; Pantothenate and CoA biosynthesis; Porphyrin metabolism; Nitrogen metabolism
